# O-Antigen nucleotide sugar biosynthesis - Streptomyces sediminicola SCSIO 75703
KEGG pathway ssel00541
Organism: Streptomyces sediminicola SCSIO 75703
The steps and any description are KEGG's general ones. This genome's genes are matched to them by orthology.
Only part of this genome's gene assignments is listed here.
Class: Metabolism > Glycan biosynthesis and metabolism

[Reactions]
- N-Acetyl-alpha-D-glucosamine 1-phosphate => UDP-N-acetyl-alpha-D-glucosamine. UTP + N-Acetyl-alpha-D-glucosamine 1-phosphate <=> Diphosphate + UDP-N-acetyl-alpha-D-glucosamine (R00416, EC 2.7.7.23). Catalysed by bifunctional UDP-N-acetylglucosamine pyrophosphorylase / glucosamine-1-phosphate N-acetyltransferase: glmU (VM636_18205).
